Organism: Erythrobacter sanguineus. Proteins placed by automatic annotation (unreviewed entries).

Sub-pathway: AMP from ADP
Step 1 of 1: adenylate kinase (EC 2.7.4.3). Genes: adk (SAMN02745193_02191, A0A1M7SQV8)
  AMP + ATP = 2 ADP [RHEA:12973]

Sub-pathway: AMP from adenine
Step 1 of 1: adenine phosphoribosyltransferase (EC 2.4.2.7). Genes: apt (SAMN02745193_02531, A0A1M7SWQ3)
  AMP + diphosphate = 5-phospho-alpha-D-ribose 1-diphosphate + adenine [RHEA:16609]

Pathway: AMP biosynthesis via salvage pathway (purine metabolism) in Erythrobacter sanguineus.
